indole-3-acetate activation I

Organism: Hordeum vulgare subsp. vulgare
Source: BarleyCyc enzyme list, placed on PMN pathways by enzyme name (computationally predicted pathway/genome database)

Steps:
1. indole-3-acetyl-L-leucine + H2O => (indol-3-yl)acetate + L-leucine (EC 3.5.1; RXN-2982)
   enzyme: indole-3-acetyl-L-leucine hydrolase, encoded by HORVU.MOREX.r3.5HG0530310, HORVU.MOREX.r3.5HG0447690, HORVU.MOREX.r3.2HG0107060, HORVU.MOREX.r3.5HG0472680
2. indole-3-acetyl-L-alanine + H2O => (indol-3-yl)acetate + L-alanine (EC 3.5.1; RXN-2981)
   enzyme: indole-3-acetyl-L-alanine hydrolase, encoded by HORVU.MOREX.r3.7HG0730040

Genes (5): HORVU.MOREX.r3.5HG0530310, HORVU.MOREX.r3.5HG0447690, HORVU.MOREX.r3.2HG0107060, HORVU.MOREX.r3.5HG0472680, HORVU.MOREX.r3.7HG0730040

Identifier: PWY-1822
Synonyms: IAA biosynthesis from amide-conjugates; IAA biosynthesis from conjugates; IAA deconjugation; indole-3-acetic acid biosynthesis from conjugates; indole-3-acetic acid biosynthesis from amide-conjugates; IAA activation I
Pathway class: Metabolite Activation
Evidence in the reference record: experimental
References: PMID 7792599, 10072397

Summary (from the reference record of this pathway):
In addition to de novo synthesis, IAA could be released from its conjugates. In Arabidopsis, the naturally occurring IAA amide conjugates, IAA-leu and IAA-ala have been reported hydrolyzed to release free IAA.
